UMP biosynthesis via de novo pathway in Sodalis praecaptivus

Class: Pyrimidine metabolism. Proteins placed by automatic annotation (unreviewed entries).

Sub-pathway: (S)-dihydroorotate from bicarbonate
Step 1 of 3: carbamoyl-phosphate synthase (glutamine-hydrolyzing) (EC 6.3.5.5); glutaminase (EC 3.5.1.2). Genes: carA (Sant_3390, W0I0R4)
  hydrogencarbonate + L-glutamine + 2 ATP + H2O = carbamoyl phosphate + L-glutamate + 2 ADP + phosphate + 2 H(+) [RHEA:18633]
  L-glutamine + H2O = L-glutamate + NH4(+) [RHEA:15889]
Step 1 of 3: carbamoyl-phosphate synthase (glutamine-hydrolyzing) (EC 6.3.5.5); carbamoyl-phosphate synthase (ammonia) (EC 6.3.4.16). Genes: carB (Sant_3389, W0HX06)
  hydrogencarbonate + L-glutamine + 2 ATP + H2O = carbamoyl phosphate + L-glutamate + 2 ADP + phosphate + 2 H(+) [RHEA:18633]
  hydrogencarbonate + NH4(+) + 2 ATP = carbamoyl phosphate + 2 ADP + phosphate + 2 H(+) [RHEA:18029]
Step 2 of 3: aspartate carbamoyltransferase (EC 2.1.3.2). Genes: pyrB (Sant_3831, W0I2Y8)
  carbamoyl phosphate + L-aspartate = N-carbamoyl-L-aspartate + phosphate + H(+) [RHEA:20013]
Step 3 of 3: dihydroorotase (EC 3.5.2.3). Genes: pyrC (Sant_2487, W0HYF1)
  (S)-dihydroorotate + H2O = N-carbamoyl-L-aspartate + H(+) [RHEA:24296]

Sub-pathway: orotate from (S)-dihydroorotate (quinone route)
Step 1 of 1: dihydroorotate dehydrogenase (quinone) (EC 1.3.5.2). Genes: pyrD (Sant_2609, W0HYP7)
  (S)-dihydroorotate + a quinone = orotate + a quinol [RHEA:30187]

Sub-pathway: UMP from orotate
Step 1 of 2: orotate phosphoribosyltransferase (EC 2.4.2.10). Genes: pyrE (Sant_4023, W0HYZ7)
  orotidine 5'-phosphate + diphosphate = orotate + 5-phospho-alpha-D-ribose 1-diphosphate [RHEA:10380]
Step 2 of 2: orotidine-5'-phosphate decarboxylase (EC 4.1.1.23). Genes: pyrF (Sant_1875, W0HWQ3)
  orotidine 5'-phosphate + H(+) = UMP + CO2 [RHEA:11596]
